Organism: Pseudomonas putida KT2440. Proteins placed by automatic annotation (unreviewed entries).

Sub-pathway: (S)-allantoin from urate
Step 3 of 3: 2-oxo-4-hydroxy-4-carboxy-5-ureidoimidazoline decarboxylase (EC 4.1.1.97). Genes: pucL (PP_4287, Q88F12)
  5-hydroxy-2-oxo-4-ureido-2,5-dihydro-1H-imidazole-5-carboxylate + H(+) = (S)-allantoin + CO2 [RHEA:26301]

Pathway: urate degradation (purine metabolism) in Pseudomonas putida KT2440.
